Organism: Sugiyamaella lignohabitans. Proteins placed by automatic annotation (unreviewed entries).

Member: tRNA 4-demethylwyosine synthase (AdoMet-dependent) (EC 4.1.3.44). Genes: TYW1 (AWJ20_2863, A0A161HMT6)
  N(1)-methylguanosine(37) in tRNA(Phe) + pyruvate + S-adenosyl-L-methionine = 4-demethylwyosine(37) in tRNA(Phe) + 5'-deoxyadenosine + L-methionine + CO2 + H2O [RHEA:36347]
Member: tRNA(Phe) (4-demethylwyosine(37)-C(7)) aminocarboxypropyltransferase (EC 2.5.1.114). Genes: TRM12 (AWJ20_4217, A0A161HH75)
  4-demethylwyosine(37) in tRNA(Phe) + S-adenosyl-L-methionine = 4-demethyl-7-[(3S)-3-amino-3-carboxypropyl]wyosine(37) in tRNA(Phe) + S-methyl-5'-thioadenosine + H(+) [RHEA:36355]
Member: tRNA(Phe) {7-[3-amino-3-(methoxycarbonyl)propyl]wyosine(37)-N}-methoxycarbonyltransferase (EC 2.3.1.231); tRNA(Phe) [7-(3-amino-3-carboxypropyl)wyosine(37)-O]-methyltransferase (EC 2.1.1.290). Genes: PPM2 (AWJ20_3662, A0A170QZG0)
  7-[(3S)-(3-amino-3-methoxycarbonyl)propyl]wyosine(37) in tRNA(Phe) + S-adenosyl-L-methionine + CO2 = wybutosine(37) in tRNA(Phe) + S-adenosyl-L-homocysteine + 2 H(+) [RHEA:37119]
  7-[(3S)-3-amino-3-carboxypropyl]wyosine(37) in tRNA(Phe) + S-adenosyl-L-methionine = 7-[(3S)-(3-amino-3-methoxycarbonyl)propyl]wyosine(37) in tRNA(Phe) + S-adenosyl-L-homocysteine [RHEA:36903]

Pathway: wybutosine-tRNA(Phe) biosynthesis (trna modification) in Sugiyamaella lignohabitans.
